Pathway: Glycerolipid metabolism - Ruminococcus torques
KEGG pathway rto00561
Organism: Ruminococcus torques (Prokaryotes > Bacteria > Clostridia > Mediterraneibacter)
The steps and any description are KEGG's general ones. This genome's genes are matched to them by orthology.
Class: Metabolism > Lipid metabolism

Reactions
  1-Acyl-sn-glycerol 3-phosphate => Phosphatidate. Phosphatidate + CoA <=> 1-Acyl-sn-glycerol 3-phosphate + Acyl-CoA (R02241, EC 2.3.1.51). Catalysed by 1-acyl-sn-glycerol-3-phosphate acyltransferase: RTO_00790, RTO_14150.
  Glycerol => sn-Glycerol 3-phosphate. ATP + Glycerol <=> ADP + sn-Glycerol 3-phosphate (R00847, EC 2.7.1.30). Catalysed by glycerol kinase: RTO_11150.
  Acyl phosphate + sn-Glycerol 3-phosphate => 1-Acyl-sn-glycerol 3-phosphate. Acyl phosphate + sn-Glycerol 3-phosphate <=> 1-Acyl-sn-glycerol 3-phosphate + Orthophosphate (R12241, EC 2.3.1.275). Catalysed by acyl phosphate:glycerol-3-phosphate acyltransferase: RTO_27350.
  1,2-Diacyl-sn-glycerol => Phosphatidate. ATP + 1,2-Diacyl-sn-glycerol <=> ADP + Phosphatidate (R02240, EC 2.7.1.107). Catalysed by diacylglycerol kinase (ATP): RTO_07690.
  Digalactosyl-diacylglycerol => 1,2-Diacyl-3-beta-D-galactosyl-sn-glycerol. Digalactosyl-diacylglycerol + H2O <=> 1,2-Diacyl-3-beta-D-galactosyl-sn-glycerol + D-Galactose (R04470, EC 3.2.1.22). Catalysed by alpha-galactosidase: RTO_02770, RTO_13840, RTO_25230.
  Glycerol <=> Glycerone. Glycerol + NAD+ <=> Glycerone + NADH + H+ (R01034, EC 1.1.1.6). Catalysed by glycerol dehydrogenase: RTO_27640.
  Glycerol <=> D-Glyceraldehyde. Glycerol + NADP+ <=> D-Glyceraldehyde + NADPH + H+ (R01041, EC 1.1.1.2). Catalysed by alcohol dehydrogenase (NADP+): RTO_08790.
  Acyl-[acyl-carrier protein] => Acyl phosphate. Acyl-[acyl-carrier protein] + Orthophosphate <=> Acyl phosphate + Acyl-carrier protein (R12240, EC 2.3.1.274). Catalysed by phosphate acyltransferase: RTO_17710.
